Chromatin organisation > histone chaperone activities > CAF1 histone chaperone complex > component CAF1a/FAS1
Triticum aestivum, MapMan bin assignment (PLAZA 5.0)

Identifier: 12.2.1.1
Parent bin: Chromatin organisation > histone chaperone activities > CAF1 histone chaperone complex

Genes assigned to this bin (3):
- LOC123104643 (chromatin assembly factor 1 subunit FSM)
- LOC123112906 (chromatin assembly factor 1 subunit FSM)
- LOC123122426 (chromatin assembly factor 1 subunit FSM)
